One subsystem of EMBL GEMs Taylorella asinigenitalis MCE3, a genome-scale metabolic model of Taylorella asinigenitalis MCE3: 47 reactions and 40 genes.
The model file names no subsystems; reactions are grouped by the subsystem or pathway that their identifiers have in BiGG, VMH, KEGG or MetaCyc, so a group may be only a fragment of its pathway.

1. 5 Methylthio D ribose transport inout via proton symport
   5-Methylthio-D-ribose [extracellular space] + H+ [extracellular space] <-> 5-Methylthio-D-ribose [cytosol] + H+ [cytosol]

2. L aspartate reversible transport via proton symport
   L-Aspartate [extracellular space] + H+ [extracellular space] <-> L-Aspartate [cytosol] + H+ [cytosol]
   Genes: WP_014112053.1

3. Citrate transport in via Ni complex
   Citrate [extracellular space] + H+ [extracellular space] + Nickel [extracellular space] -> Citrate [cytosol] + H+ [cytosol] + Nickel [cytosol]

4. Citrate transport in via Co complex
   Citrate [extracellular space] + Co2+ [extracellular space] + H+ [extracellular space] -> Citrate [cytosol] + Co2+ [cytosol] + H+ [cytosol]

5. Citrate transport in via Ca complex
   Calcium [extracellular space] + Citrate [extracellular space] + H+ [extracellular space] -> Calcium [cytosol] + Citrate [cytosol] + H+ [cytosol]

6. Citrate transport in via Zn complex
   Citrate [extracellular space] + H+ [extracellular space] + Zinc [extracellular space] -> Citrate [cytosol] + H+ [cytosol] + Zinc [cytosol]

7. Copper export via ATPase, EC 3.6.3.4
   ATP [cytosol] + Cu2+ [cytosol] + H2O [cytosol] -> ADP [cytosol] + H+ [cytosol] + Phosphate [cytosol] + Cu2+ [extracellular space]
   Genes: WP_014112138.1

8. Diacetyl transport out via proton antiport
   H+ [extracellular space] + Diacetyl [cytosol] -> H+ [cytosol] + Diacetyl [extracellular space]

9. D-alanine transport via proton symport
   D-Alanine [extracellular space] + H+ [extracellular space] <-> D-Alanine [cytosol] + H+ [cytosol]
   Genes: WP_014111815.1

10. Dodecanoate transport via proton symport
   Dodecanoate (n-C12:0) [periplasm] + H+ [periplasm] -> Dodecanoate (n-C12:0) [cytosol] + H+ [cytosol]

11. Dipeptide transport via ABC system  cgly
   ATP [cytosol] + H2O [cytosol] + Cys-Gly [extracellular space] -> ADP [cytosol] + Cys-Gly [cytosol] + H+ [cytosol] + Phosphate [cytosol]
   Genes: WP_014110696.1 and WP_014110697.1 and WP_014110698.1 and WP_014110699.1

12. D-serine transport via proton symport
   H+ [extracellular space] + D-Serine [extracellular space] <-> H+ [cytosol] + D-Serine [cytosol]
   Genes: WP_014111815.1

13. Iron (II) transport via ABC system
   ATP [cytosol] + H2O [cytosol] + Fe2+ [extracellular space] -> ADP [cytosol] + Fe2+ [cytosol] + H+ [cytosol] + Phosphate [cytosol]
   Genes: WP_014111020.1 or WP_014111433.1

14. D-fructose transport via PEP:Pyr PTS
   Phosphoenolpyruvate [cytosol] + D-Fructose [extracellular space] -> D-Fructose 1-phosphate [cytosol] + Pyruvate [cytosol]
   Genes: WP_014110926.1

15. Fumarate reversible transport via symport
   Fumarate [extracellular space] + H+ [extracellular space] <-> Fumarate [cytosol] + H+ [cytosol]
   Genes: WP_044978281.1

16. Glucose 1 phosphate transport via phosphate antiport
   2 Phosphate [cytosol] + D-Glucose 1-phosphate [extracellular space] -> D-Glucose 1-phosphate [cytosol] + 2 Phosphate [extracellular space]

17. L glutamate transport via proton symport  reversible
   L-Glutamate [extracellular space] + H+ [extracellular space] <-> L-Glutamate [cytosol] + H+ [cytosol]
   Genes: WP_014111642.1 or WP_014112053.1 or WP_014112115.1

18. Na+/glutamate symport
   L-Glutamate [extracellular space] + Sodium [extracellular space] -> L-Glutamate [cytosol] + Sodium [cytosol]
   Genes: WP_014111642.1 or WP_014112053.1

19. Glycine transport via ABC system
   ATP [cytosol] + H2O [cytosol] + Glycine [periplasm] -> ADP [cytosol] + Glycine [cytosol] + H+ [cytosol] + Phosphate [cytosol]
   Genes: WP_014110874.1 and WP_014110875.1 and WP_014110876.1 and WP_014111037.1

20. Glycine betaine transport via proton symport, reversible
   Glycine betaine [extracellular space] + H+ [extracellular space] <-> Glycine betaine [cytosol] + H+ [cytosol]

21. Hexadecanoate transport via proton symport
   H+ [periplasm] + Hexadecanoate (n-C16:0) [periplasm] -> H+ [cytosol] + Hexadecanoate (n-C16:0) [cytosol]

22. L-histidine transport via ABC system, EC 3.6.3.21
   ATP [cytosol] + H2O [cytosol] + L-Histidine [extracellular space] -> ADP [cytosol] + H+ [cytosol] + L-Histidine [cytosol] + Phosphate [cytosol]
   Genes: WP_014110730.1 and WP_014110731.1 and WP_014110732.1 and WP_014110979.1

23. Indoleacetaldehyde transport  extracellular
   Indole 3 acetaldehyde [cytosol] <-> Indole 3 acetaldehyde [extracellular space]

24. Inositol transport in via proton symport
   H+ [extracellular space] + Myo-Inositol [extracellular space] <-> H+ [cytosol] + Myo-Inositol [cytosol]

25. L LACt3
   L-Lactate [cytosol] + H+ [extracellular space] -> H+ [cytosol] + L-Lactate [extracellular space]
   Genes: WP_014111948.1

26. Malate HNa lactate antiporter
   L-Lactate [cytosol] + Sodium [cytosol] + 2 H+ [extracellular space] + L-Malate [extracellular space] -> 2 H+ [cytosol] + L-Malate [cytosol] + L-Lactate [extracellular space] + Sodium [extracellular space]
   Genes: WP_014111708.1

27. L malate reversible transport via proton symport
   H+ [extracellular space] + L-Malate [extracellular space] <-> H+ [cytosol] + L-Malate [cytosol]
   Genes: WP_044978281.1

28. Na+/malate symporter
   L-Malate [extracellular space] + Sodium [extracellular space] -> L-Malate [periplasm] + Sodium [periplasm]

29. D-mannose transport via PEP:Pyr PTS
   Phosphoenolpyruvate [cytosol] + D-Mannose [extracellular space] -> D-Mannose 6-phosphate [cytosol] + Pyruvate [cytosol]
   Genes: WP_014110926.1 and WP_014111780.1 and WP_014111781.1

30. L-methionine transport via ABC system
   ATP [cytosol] + H2O [cytosol] + L-Methionine [extracellular space] -> ADP [cytosol] + H+ [cytosol] + L-Methionine [cytosol] + Phosphate [cytosol]
   Genes: WP_014111635.1 and WP_014112163.1 and WP_014112164.1

31. Magnesium transport in/out via permease (no H+)
   Magnesium [extracellular space] -> Magnesium [cytosol]
   Genes: WP_014111909.1

32. Manganese transport in via proton symport
   H+ [extracellular space] + Mn2+ [extracellular space] -> H+ [cytosol] + Mn2+ [cytosol]

33. Sodium proton antiporter (H:NA is 2)
   Sodium [cytosol] + 2 H+ [extracellular space] -> 2 H+ [cytosol] + Sodium [extracellular space]
   Genes: WP_014112133.1

34. Nitrite transport in via proton symport, reversible
   H+ [extracellular space] + Nitrite [extracellular space] <-> H+ [cytosol] + Nitrite [cytosol]

35. O-antigen unit (O5) translocase
   H+ [periplasm] + Undecaprenyl diphosphate galactose-rhamnose-mannose-abequose-acetyl [cytosol] -> H+ [cytosol] + Undecaprenyl diphosphate galactose-rhamnose-mannose-abequose-acetyl [periplasm]

36. O-antigen unit (O5) translocase
   Undecaprenyl diphosphate galactose-rhamnose-mannose-abequose-acetyl [periplasm] -> Undecaprenyl diphosphate galactose-rhamnose-mannose-abequose-acetyl [extracellular space]

37. Octadecanoate transport via proton symport
   H+ [periplasm] + Octadecanoate (n-C18:0) [periplasm] -> H+ [cytosol] + Octadecanoate (n-C18:0) [cytosol]
   Genes: WP_028884371.1

38. Octadecenoate transport via proton symport
   H+ [periplasm] + Octadecenoate (n-C18:1) [periplasm] -> H+ [cytosol] + Octadecenoate (n-C18:1) [cytosol]
   Genes: WP_028884371.1

39. Phosphate transport via ABC system, EC 3.6.3.27
   ATP [cytosol] + H2O [cytosol] + Phosphate [extracellular space] -> ADP [cytosol] + H+ [cytosol] + 2 Phosphate [cytosol]
   Genes: WP_014111850.1 and WP_014111851.1 and WP_014111852.1 and WP_014111853.1

40. Putrescine transport via ABC system, EC 3.6.3.31
   ATP [cytosol] + H2O [cytosol] + Putrescine [extracellular space] -> ADP [cytosol] + H+ [cytosol] + Phosphate [cytosol] + Putrescine [cytosol]
   Genes: WP_014111619.1 and WP_014111620.1 and WP_014111621.1 and WP_014111622.1

41. L-serine transport via ABC system (periplasm)
   ATP [cytosol] + H2O [cytosol] + L-Serine [periplasm] -> ADP [cytosol] + H+ [cytosol] + Phosphate [cytosol] + L-Serine [cytosol]

42. Sulfur diffusion
   Sulfur [extracellular space] <-> Sulfur [cytosol]
   Genes: none (spontaneous)

43. Sulfate transport via ABC system, EC 3.6.3.25
   ATP [cytosol] + H2O [cytosol] + Sulfate [extracellular space] -> ADP [cytosol] + H+ [cytosol] + Phosphate [cytosol] + Sulfate [cytosol]

44. Thymine transport inout via proton symport
   H+ [extracellular space] + Thymine [extracellular space] <-> H+ [cytosol] + Thymine [cytosol]

45. L tryptophan reversible transport via proton symport
   H+ [extracellular space] + L-Tryptophan [extracellular space] <-> H+ [cytosol] + L-Tryptophan [cytosol]

46. Tetradecanoate transport via proton symport
   H+ [periplasm] + Tetradecanoate (n-C14:0) [periplasm] -> H+ [cytosol] + Tetradecanoate (n-C14:0) [cytosol]

47. Uracil transport in via proton symport
   H+ [extracellular space] + Uracil [extracellular space] -> H+ [cytosol] + Uracil [cytosol]
   Genes: WP_014111862.1

Genes: WP_014112053.1, WP_014112138.1, WP_014111815.1, WP_014110696.1, WP_014110697.1, WP_014110698.1, WP_014110699.1, WP_014111020.1, WP_014111433.1, WP_014110926.1, WP_044978281.1, WP_014111642.1, WP_014112115.1, WP_014110874.1, WP_014110875.1, WP_014110876.1, WP_014111037.1, WP_014110730.1, WP_014110731.1, WP_014110732.1, WP_014110979.1, WP_014111948.1, WP_014111708.1, WP_014111780.1, WP_014111781.1, WP_014111635.1, WP_014112163.1, WP_014112164.1, WP_014111909.1, WP_014112133.1, WP_028884371.1, WP_014111850.1, WP_014111851.1, WP_014111852.1, WP_014111853.1, WP_014111619.1, WP_014111620.1, WP_014111621.1, WP_014111622.1, WP_014111862.1

Subsystem: Transport